One subsystem of EMBL GEMs Roseivivax lentus DSM 29430, a genome-scale metabolic model of Roseivivax lentus DSM 29430: 21 reactions and 30 genes.
The model file names no subsystems; reactions are grouped by the subsystem or pathway that their identifiers have in BiGG, VMH, KEGG or MetaCyc, so a group may be only a fragment of its pathway.

1. Enolase, EC 4.2.1.11
   D-Glycerate 2-phosphate <=> H2O + Phosphoenolpyruvate  (cytosol)
   Genes: WP_076448368.1

2. Pyruvate kinase, EC 2.7.1.40
   ADP + H+ + Phosphoenolpyruvate => ATP + Pyruvate  (cytosol)
   Genes: WP_076448994.1 or WP_076450035.1

3. Pyruvate dehydrogenase, EC 2.3.1.12
   CoA + NAD+ + Pyruvate => Acetyl-CoA + CO2 + NADH  (cytosol)
   Genes: (WP_076443777.1 and WP_076443779.1 and WP_076443781.1) or (WP_076443779.1 and WP_076443781.1 and WP_076447567.1)

4. Fructose-bisphosphate aldolase, EC 4.1.2.13
   D-Fructose 1,6-bisphosphate <=> Dihydroxyacetone phosphate + Glyceraldehyde 3-phosphate  (cytosol)
   Genes: WP_076446467.1 or WP_076446667.1

5. Triose-phosphate isomerase, EC 5.3.1.1
   Dihydroxyacetone phosphate <=> Glyceraldehyde 3-phosphate  (cytosol)
   Genes: WP_076445922.1 or WP_076446389.1

6. Glyceraldehyde-3-phosphate dehydrogenase, EC 1.2.1.59
   Glyceraldehyde 3-phosphate + NAD+ + Phosphate <=> 3-Phospho-D-glyceroyl phosphate + H+ + NADH  (cytosol)
   Genes: WP_076445692.1 or WP_076448044.1 or WP_076448045.1

7. Glyceraldehyde-3-phosphate dehydrogenase (NAD(P)+) (phosphorylating), EC 1.2.1.59
   3-Phospho-D-glyceroyl phosphate + H+ + NADPH => Glyceraldehyde 3-phosphate + NADP+ + Phosphate  (cytosol)
   Genes: WP_076448044.1

8. Phosphoglycerate kinase, EC 2.7.2.3
   3-Phospho-D-glycerate + ATP <=> 3-Phospho-D-glyceroyl phosphate + ADP  (cytosol)
   Genes: WP_076445922.1

9. Fructose-bisphosphatase, EC 3.1.3.11
   D-Fructose 1,6-bisphosphate + H2O => D-Fructose 6-phosphate + Phosphate  (cytosol)
   Genes: WP_076445848.1 or WP_076450227.1

10. Glucose 6 phosphate isomerase, EC 5.3.1.9
   Beta D glucose 6 phosphate <=> D-Fructose 6-phosphate  (cytosol)
   Genes: WP_076448378.1

11. Glucose-6-phosphate isomerase, EC 5.3.1.9
   D-Glucose 6-phosphate <=> D-Fructose 6-phosphate  (cytosol)
   Genes: WP_076448378.1

12. Glycine-cleavage complex, EC 1.8.1.4
   NAD+ + Dihydrolipolprotein => H+ + NADH + Lipoylprotein  (cytosol)
   Genes: WP_076447371.1

13. Hexokinase (D-glucose:ATP), EC 2.7.1.2
   ATP + D-Glucose => ADP + D-Glucose 6-phosphate + H+  (cytosol)
   Genes: WP_076444701.1 or WP_076451198.1

14. PEPCK re, EC 4.1.1.32
   GTP + Oxaloacetate => CO2 + GDP + Phosphoenolpyruvate  (cytosol)
   Genes: WP_076444930.1

15. Phosphoglycerate mutase, EC 5.4.2.12
   D-Glycerate 2-phosphate <=> 3-Phospho-D-glycerate  (cytosol)
   Genes: WP_076447883.1 or WP_076448395.1

16. 1,4-alpha-glucan branching enzyme (glycogen -> bglycogen), EC 2.4.1.18
   Glycogen => Branching glycogen  (cytosol)
   Genes: WP_076451193.1

17. Glycogen phosphorylase, EC 2.4.1.1
   Branching glycogen + Phosphate => D-Glucose 1-phosphate  (cytosol)
   Genes: WP_076451195.1

18. Glucose-1-phosphate adenylyltransferase, EC 2.7.7.27
   ATP + D-Glucose 1-phosphate + H+ => ADPglucose + Diphosphate  (cytosol)
   Genes: WP_076444318.1 or WP_076451191.1

19. Glycogen synthase (ADPGlc), EC 2.4.1.21
   ADPglucose => ADP + Glycogen + H+  (cytosol)
   Genes: WP_076448788.1 or WP_076451224.1

20. Glycogen phosphorylase
   Glycogen + Phosphate => D-Glucose 1-phosphate  (cytosol)
   Genes: WP_076451195.1

21. Glycogen debranching enzyme (bglycogen -> glycogen), EC 2.4.1.18
   Branching glycogen => Glycogen  (cytosol)
   Genes: WP_076451189.1

Genes: WP_076448368.1, WP_076446467.1, WP_076446667.1, WP_076445848.1, WP_076450227.1, WP_076448378.1, WP_076445692.1, WP_076448044.1, WP_076448045.1, WP_076447371.1, WP_076451193.1, WP_076451195.1, WP_076448788.1, WP_076451224.1, WP_076451189.1, WP_076444318.1, WP_076451191.1, WP_076444701.1, WP_076451198.1, WP_076443777.1, WP_076443779.1, WP_076443781.1, WP_076447567.1, WP_076444930.1, WP_076445922.1, WP_076447883.1, WP_076448395.1, WP_076448994.1, WP_076450035.1, WP_076446389.1

Subsystem: Glycolysis / Gluconeogenesis